# Protein translocation > nucleus > nucleocytoplasmic transport > nuclear pore complex (NPC) > cytoplasmic filaments > CG1 nucleoporin

Organism: Cyanidioschyzon merolae
Source: MapMan bin assignment (Mercator4 X4, Ensembl Plants 39)

Genes assigned to this bin (1):
- CYME_CMG145C (hypothetical protein, conserved)

Identifier: 23.5.1.1.7.2
Parent bin: Protein translocation > nucleus > nucleocytoplasmic transport > nuclear pore complex (NPC) > cytoplasmic filaments
